A KEGG organism pathway
Organism: Prevotella intermedia (Prokaryotes > Bacteria > Bacteroidota > Prevotella)
The steps and any description are KEGG's general ones. This genome's genes are matched to them by orthology.

Genes
  PIN17_0260: Hsp90 protein [K04079]
  PIN17_0330: tRNA-Met [K14230]
  PIN17_A0473: tRNA-Met [K14230]
  PIN17_A2006: tRNA-Met [K14230]
  dnaK (PIN17_A1013): chaperone protein DnaK [K04043]
  groL (PIN17_A1671): chaperonin GroL [K04077; EC 5.6.1.7]

The pathway described above: Integrated stress response (ISR) signaling pathway - Prevotella intermedia
KEGG pathway pit04156
Class: Cellular Processes > Cell growth and death
